# Pyruvate metabolism - Hoylesella enoeca
KEGG pathway peo00620
Organism: Hoylesella enoeca (Prokaryotes > Bacteria > Bacteroidota > Hoylesella)
The steps and any description are KEGG's general ones. This genome's genes are matched to them by orthology.
Class: Metabolism > Carbohydrate metabolism

Pyruvate oxidation, pyruvate => acetyl-CoA (module M00307, complete in this genome)
(1) Pyruvate + Thiamin diphosphate => 2-(alpha-Hydroxyethyl)thiamine diphosphate. Reaction R00014. No gene is listed for this step.
(2) 2-(alpha-Hydroxyethyl)thiamine diphosphate + Enzyme N6-(lipoyl)lysine => [Dihydrolipoyllysine-residue acetyltransferase] S-acetyldihydrolipoyllysine + Thiamin diphosphate. Reaction R03270. No gene is listed for this step.
(3) [Dihydrolipoyllysine-residue acetyltransferase] S-acetyldihydrolipoyllysine <=> Acetyl-CoA + Enzyme N6-(dihydrolipoyl)lysine. Reaction R02569. No gene is listed for this step.
  Alternative to steps 1-3: Pyruvate => Acetyl-CoA. Pyruvate + CoA + NAD+ <=> Acetyl-CoA + CO2 + NADH + H+ (R00209, EC 1.2.1.104). Catalysed by dihydrolipoyl dehydrogenase: AS203_07195. Alternatively: 2 Reduced ferredoxin + Acetyl-CoA + CO2 + 2 H+ <=> 2 Oxidized ferredoxin + Pyruvate + CoA (R01196, EC 1.2.7.1, 1.2.7.11). Catalysed by 2-oxoglutarate/2-oxoacid ferredoxin oxidoreductase subunit alpha: AS203_00305, AS203_09520; 2-oxoglutarate/2-oxoacid ferredoxin oxidoreductase subunit beta: AS203_00300, AS203_09525; pyruvate-ferredoxin/flavodoxin oxidoreductase: AS203_04280. Alternatively: Pyruvate + CoA + Oxidized flavodoxin <=> Acetyl-CoA + CO2 + Reduced flavodoxin (R10866, EC 1.2.8.1). Catalysed by pyruvate-ferredoxin/flavodoxin oxidoreductase: AS203_04280.
(4) Enzyme N6-(dihydrolipoyl)lysine <=> Enzyme N6-(lipoyl)lysine. Enzyme N6-(dihydrolipoyl)lysine + NAD+ <=> Enzyme N6-(lipoyl)lysine + NADH + H+ (R07618, EC 1.8.1.4). Catalysed by dihydrolipoyl dehydrogenase: AS203_07195.

Phosphate acetyltransferase-acetate kinase pathway, acetyl-CoA => acetate (module M00579, complete in this genome)
(1) Acetyl-CoA <=> Acetyl phosphate. Acetyl-CoA + Orthophosphate <=> CoA + Acetyl phosphate (R00230, EC 2.3.1.8). Catalysed by phosphate acetyltransferase: AS203_00185.
(2) Acetyl phosphate <=> Acetate. ATP + Acetate <=> ADP + Acetyl phosphate (R00315, EC 2.7.2.1). Catalysed by acetate kinase: AS203_00190.

CAM (Crassulacean acid metabolism), light (module M00169, complete in this genome)
(1) (S)-Malate <=> Pyruvate + CO2. (S)-Malate + NADP+ <=> Pyruvate + CO2 + NADPH + H+ (R00216, EC 1.1.1.40). Catalysed by malate dehydrogenase (oxaloacetate-decarboxylating)(NADP+): AS203_09765.
(2) Pyruvate <=> Phosphoenolpyruvate. ATP + Pyruvate + Orthophosphate <=> AMP + Phosphoenolpyruvate + Diphosphate (R00206, EC 2.7.9.1). Catalysed by pyruvate, orthophosphate dikinase: AS203_02335.

Further reactions
  Oxaloacetate <=> (S)-Malate. (S)-Malate + NAD+ <=> Oxaloacetate + NADH + H+ (R00342, EC 1.1.1.37). Catalysed by malate dehydrogenase: AS203_10025.
  Phosphoenolpyruvate => Pyruvate. ATP + Pyruvate <=> ADP + Phosphoenolpyruvate (R00200, EC 2.7.1.40). Catalysed by pyruvate kinase: AS203_08800.
  Acetyl-CoA + Formate <=> Pyruvate. Acetyl-CoA + Formate <=> CoA + Pyruvate (R00212, EC 2.3.1.54). Catalysed by formate C-acetyltransferase: AS203_10190.
  Acetate <=> Acetyl adenylate. ATP + Acetate <=> Diphosphate + Acetyl adenylate (R00316, EC 6.2.1.1). Catalysed by acetyl-CoA synthetase: AS203_10870.
  Acetyl adenylate <=> Acetyl-CoA. Acetyl adenylate + CoA <=> AMP + Acetyl-CoA (R00236, EC 6.2.1.1). Catalysed by acetyl-CoA synthetase: AS203_10870.
  Oxaloacetate <=> Phosphoenolpyruvate. ATP + Oxaloacetate <=> ADP + Phosphoenolpyruvate + CO2 (R00341, EC 4.1.1.49). Catalysed by phosphoenolpyruvate carboxykinase (ATP): AS203_11115.
  Phosphoenolpyruvate => Pyruvate. Nucleoside triphosphate + Pyruvate <=> NDP + Phosphoenolpyruvate (R02320, EC 2.7.1.40). Catalysed by pyruvate kinase: AS203_08800.
  (S)-Malate <=> Fumarate. (S)-Malate <=> Fumarate + H2O (R01082, EC 4.2.1.2). Catalysed by fumarate hydratase, class I: AS203_06530.
  (R)-S-Lactoylglutathione => (R)-Lactate. (R)-S-Lactoylglutathione + H2O <=> Glutathione + (R)-Lactate (R01736, EC 3.1.2.6). Catalysed by hydroxyacylglutathione hydrolase: AS203_06735.

Modules complete in this genome
  Phosphate acetyltransferase-acetate kinase pathway, acetyl-CoA => acetate (M00579)
  Pyruvate oxidation, pyruvate => acetyl-CoA (M00307)
  CAM (Crassulacean acid metabolism), light (M00169)
